Organism: Lacticaseibacillus pantheris DSM 15945 = JCM 12539 = NBRC 106106. Proteins placed by automatic annotation (unreviewed entries).

Sub-pathway: IMP from 5-formamido-1-(5-phospho-D-ribosyl)imidazole-4-carboxamide
Step 1 of 1: IMP cyclohydrolase (EC 3.5.4.10); phosphoribosylaminoimidazolecarboxamide formyltransferase (EC 2.1.2.3). Genes: purH (FC50_GL000887, A0A0R1TYR0)
  IMP + H2O = 5-formamido-1-(5-phospho-D-ribosyl)imidazole-4-carboxamide [RHEA:18445]
  (6R)-10-formyltetrahydrofolate + 5-amino-1-(5-phospho-beta-D-ribosyl)imidazole-4-carboxamide = 5-formamido-1-(5-phospho-D-ribosyl)imidazole-4-carboxamide + (6S)-5,6,7,8-tetrahydrofolate [RHEA:22192]

Sub-pathway: N(1)-(5-phospho-D-ribosyl)glycinamide from 5-phospho-alpha-D-ribose 1-diphosphate
Step 1 of 2: amidophosphoribosyltransferase (EC 2.4.2.14). Genes: purF (FC50_GL000884, A0A0R1TZ39)
  5-phospho-beta-D-ribosylamine + L-glutamate + diphosphate = 5-phospho-alpha-D-ribose 1-diphosphate + L-glutamine + H2O [RHEA:14905]
Step 2 of 2: phosphoribosylamine--glycine ligase (EC 6.3.4.13). Genes: purD (FC50_GL000888, A0A0R1TYU8)
  5-phospho-beta-D-ribosylamine + glycine + ATP = N(1)-(5-phospho-beta-D-ribosyl)glycinamide + ADP + phosphate + H(+) [RHEA:17453]

Sub-pathway: N(2)-formyl-N(1)-(5-phospho-D-ribosyl)glycinamide from N(1)-(5-phospho-D-ribosyl)glycinamide (10-formyl THF route)
Step 1 of 1: phosphoribosylglycinamide formyltransferase 1 (EC 2.1.2.2). Genes: purN (FC50_GL000886, A0A0R1TYR4)
  N(1)-(5-phospho-beta-D-ribosyl)glycinamide + (6R)-10-formyltetrahydrofolate = N(2)-formyl-N(1)-(5-phospho-beta-D-ribosyl)glycinamide + (6S)-5,6,7,8-tetrahydrofolate + H(+) [RHEA:15053]

Sub-pathway: 5-amino-1-(5-phospho-D-ribosyl)imidazole from N(2)-formyl-N(1)-(5-phospho-D-ribosyl)glycinamide
Step 1 of 2: phosphoribosylformylglycinamidine synthase (EC 6.3.5.3). Genes: purL (FC50_GL000883, A0A0R1TYV2), purS (FC50_GL000881, A0A0R1U4G8)
  N(2)-formyl-N(1)-(5-phospho-beta-D-ribosyl)glycinamide + L-glutamine + ATP + H2O = 2-formamido-N(1)-(5-O-phospho-beta-D-ribosyl)acetamidine + L-glutamate + ADP + phosphate + H(+) [RHEA:17129]
Step 1 of 2: phosphoribosylformylglycinamidine synthase (EC 6.3.5.3); glutaminase (EC 3.5.1.2). Genes: purQ (FC50_GL000882, A0A0R1U968)
  N(2)-formyl-N(1)-(5-phospho-beta-D-ribosyl)glycinamide + L-glutamine + ATP + H2O = 2-formamido-N(1)-(5-O-phospho-beta-D-ribosyl)acetamidine + L-glutamate + ADP + phosphate + H(+) [RHEA:17129]
  L-glutamine + H2O = L-glutamate + NH4(+) [RHEA:15889]
Step 2 of 2: phosphoribosylformylglycinamidine cyclo-ligase (EC 6.3.3.1). Genes: purM (FC50_GL000885, A0A0R1U083)
  2-formamido-N(1)-(5-O-phospho-beta-D-ribosyl)acetamidine + ATP = 5-amino-1-(5-phospho-beta-D-ribosyl)imidazole + ADP + phosphate + H(+) [RHEA:23032]

Sub-pathway: 5-amino-1-(5-phospho-D-ribosyl)imidazole-4-carboxylate from 5-amino-1-(5-phospho-D-ribosyl)imidazole (N5-CAIR route)
Step 1 of 2: 5-(carboxyamino)imidazole ribonucleotide synthase (EC 6.3.4.18). Genes: purK (FC50_GL000879, A0A0R1U520)
  5-amino-1-(5-phospho-beta-D-ribosyl)imidazole + hydrogencarbonate + ATP = 5-carboxyamino-1-(5-phospho-D-ribosyl)imidazole + ADP + phosphate + 2 H(+) [RHEA:19317]
Step 2 of 2: 5-(carboxyamino)imidazole ribonucleotide mutase (EC 5.4.99.18). Genes: purE (FC50_GL000878, A0A0R1TZ08)
  5-carboxyamino-1-(5-phospho-D-ribosyl)imidazole + H(+) = 5-amino-1-(5-phospho-D-ribosyl)imidazole-4-carboxylate [RHEA:13193]

Sub-pathway: 5-amino-1-(5-phospho-D-ribosyl)imidazole-4-carboxamide from 5-amino-1-(5-phospho-D-ribosyl)imidazole-4-carboxylate
Step 1 of 2: phosphoribosylaminoimidazolesuccinocarboxamide synthase (EC 6.3.2.6). Genes: purC (FC50_GL000880, A0A0R1TYR2)
  5-amino-1-(5-phospho-D-ribosyl)imidazole-4-carboxylate + L-aspartate + ATP = (2S)-2-[5-amino-1-(5-phospho-beta-D-ribosyl)imidazole-4-carboxamido]succinate + ADP + phosphate + 2 H(+) [RHEA:22628]
Step 2 of 2: adenylosuccinate lyase (EC 4.3.2.2). Genes: FC50_GL000775 (A0A0R1U0Q6)
  N(6)-(1,2-dicarboxyethyl)-AMP = fumarate + AMP [RHEA:16853]
  (2S)-2-[5-amino-1-(5-phospho-beta-D-ribosyl)imidazole-4-carboxamido]succinate = 5-amino-1-(5-phospho-beta-D-ribosyl)imidazole-4-carboxamide + fumarate [RHEA:23920]

Pathway: IMP biosynthesis via de novo pathway (purine metabolism) in Lacticaseibacillus pantheris DSM 15945 = JCM 12539 = NBRC 106106.
